Oxidoreductases: acting on the CH-NH2 group of donors (EC 1.4) in the metabolic network seed_Opt171101_1 of Streptococcus pneumoniae (strain ATCC BAA-255 / R6)

- L-Glutamate:NADP+ oxidoreductase (deaminating) (rxn00184): NADP(+) + L-glutamate + H2O <=> 2-oxoglutarate + NADPH + H(+) + NH4(+) [cytoplasm]. Genes: peg.1180. EC 1.4.1.4, 1.4.1.3
- L-Alanine:NAD+ oxidoreductase (deaminating) (rxn00278): L-alanine + NAD(+) + H2O <=> NADH + H(+) + pyruvate + NH4(+) [cytoplasm]. Genes: peg.852 and peg.853 and peg.854. EC 1.4.1.1
- L-aspartate:oxygen oxidoreductase (rxn00338): L-aspartate + O2 => Iminoaspartate + H2O2 [cytoplasm]. EC 1.4.3.16
